# O-Antigen nucleotide sugar biosynthesis - Desulfonema limicola
KEGG pathway dli00541
Organism: Desulfonema limicola (Prokaryotes > Bacteria > Thermodesulfobacteriota > Desulfonema)
Genes are placed on KEGG's reference pathway by orthology. The organism may not use every step.
Class: Metabolism > Glycan biosynthesis and metabolism

dTDP-L-Rha biosynthesis, Glc-1P => dTDP-L-Rha (module M00793, complete in this genome):
(1) D-Glucose 1-phosphate => dTDP-glucose. dTTP + D-Glucose 1-phosphate <=> Diphosphate + dTDP-glucose (R02328, EC 2.7.7.24). Catalysed by glucose-1-phosphate thymidylyltransferase: rmlA (dnl_54550), rfbA (dnl_56630).
(2) dTDP-glucose => dTDP-4-oxo-6-deoxy-D-glucose. dTDP-glucose <=> dTDP-4-oxo-6-deoxy-D-glucose + H2O (R06513, EC 4.2.1.46). Catalysed by dTDP-glucose 4,6-dehydratase: rfbB (dnl_14990).
(3) dTDP-4-oxo-6-deoxy-D-glucose <=> dTDP-4-dehydro-beta-L-rhamnose (R06514, EC 5.1.3.13). Catalysed by dTDP-4-dehydrorhamnose 3,5-epimerase: rmlC (dnl_54560).
(4) dTDP-4-dehydro-beta-L-rhamnose => dTDP-L-rhamnose. dTDP-L-rhamnose + NADP+ <=> dTDP-4-dehydro-beta-L-rhamnose + NADPH + H+ (R02777, EC 1.1.1.133). Catalysed by dTDP-4-dehydrorhamnose reductase: rmlD (dnl_54570).

UDP-GalNAcA biosynthesis, UDP-GlcNAc => UDP-GalNAcA (module M01036, complete in this genome):
(1) UDP-N-acetyl-alpha-D-glucosamine => UDP-N-acetyl-2-amino-2-deoxy-D-glucuronate. UDP-N-acetyl-alpha-D-glucosamine + 2 NAD+ + H2O <=> UDP-N-acetyl-2-amino-2-deoxy-D-glucuronate + 2 NADH + 2 H+ (R00421, EC 1.1.1.136). Catalysed by UDP-N-acetyl-D-glucosamine/UDP-N-acetyl-D-galactosamine dehydrogenase: wecC (dnl_56750).
(2) UDP-N-acetyl-2-amino-2-deoxy-D-glucuronate <=> UDP-N-acetyl-D-galactosaminuronic acid (R08706, EC 5.1.3.45). Catalysed by UDP-N-acetylglucosamine/UDP-N-acetyl-alpha-D-glucosaminouronate 4-epimerase: dnl_60190.
(3) From the substrate of step 1: UDP-N-acetyl-alpha-D-glucosamine <=> UDP-N-acetyl-D-galactosamine (R00418, EC 5.1.3.7). Catalysed by UDP-N-acetylglucosamine/UDP-N-acetyl-alpha-D-glucosaminouronate 4-epimerase: dnl_60190.
(4) UDP-N-acetyl-D-galactosamine => UDP-N-acetyl-D-galactosaminuronic acid. UDP-N-acetyl-D-galactosamine + 2 NAD+ + H2O <=> UDP-N-acetyl-D-galactosaminuronic acid + 2 NADH + 2 H+ (R06894, EC 1.1.1.-). Catalysed by UDP-N-acetyl-D-glucosamine/UDP-N-acetyl-D-galactosamine dehydrogenase: wecC.

GDP-D-Rha4N biosynthesis, Fru-6P => GDP-D-Rha4N (module M01006, complete in this genome):
(1) D-Fructose 6-phosphate => D-Mannose 6-phosphate. D-Mannose 6-phosphate <=> D-Fructose 6-phosphate (R00772, EC 5.3.1.8). Catalysed by mannose-1-phosphate guanylyltransferase / mannose-6-phosphate isomerase: dnl_39260.
(2) D-Mannose 6-phosphate <=> D-Mannose 1-phosphate (R01818, EC 5.4.2.8). Catalysed by phosphomannomutase / phosphoglucomutase: algC (dnl_17050).
(3) D-Mannose 1-phosphate <=> GDP-mannose. GTP + D-Mannose 1-phosphate <=> Diphosphate + GDP-mannose (R00885, EC 2.7.7.13). Catalysed by mannose-1-phosphate guanylyltransferase / mannose-6-phosphate isomerase: dnl_39260.
(4) GDP-mannose => GDP-4-dehydro-6-deoxy-D-mannose. GDP-mannose <=> GDP-4-dehydro-6-deoxy-D-mannose + H2O (R00888, EC 4.2.1.47). Catalysed by GDPmannose 4,6-dehydratase: gmd (dnl_19840).
(5) GDP-4-dehydro-6-deoxy-D-mannose => GDP-4-amino-4,6-dideoxy-alpha-D-mannose. GDP-4-amino-4,6-dideoxy-alpha-D-mannose + 2-Oxoglutarate <=> GDP-4-dehydro-6-deoxy-D-mannose + L-Glutamate (R10460, EC 2.6.1.102). Catalysed by perosamine synthetase: dnl_56590, per (dnl_17360).

CDP-Abe biosynthesis, Glc-1P => CDP-Abe (module M01030, partly present):
(1) D-Glucose 1-phosphate <=> CDP-glucose. CTP + D-Glucose 1-phosphate <=> Diphosphate + CDP-glucose (R00956, EC 2.7.7.33). Catalysed by glucose-1-phosphate cytidylyltransferase: rfbF (dnl_14470).
(2) CDP-glucose => CDP-4-dehydro-6-deoxy-D-glucose. CDP-glucose <=> CDP-4-dehydro-6-deoxy-D-glucose + H2O (R02426, EC 4.2.1.45). Catalysed by CDP-glucose 4,6-dehydratase: rfbG (dnl_14480).
(3) CDP-4-dehydro-6-deoxy-D-glucose => CDP-4-dehydro-3,6-dideoxy-D-glucose. CDP-4-dehydro-3,6-dideoxy-D-glucose + NAD+ + H2O <=> CDP-4-dehydro-6-deoxy-D-glucose + NADH + H+ (R03391, EC 1.17.1.1). Catalysed by CDP-4-dehydro-6-deoxyglucose reductase, E1: dnl_14500. Alternatively: CDP-4-dehydro-3,6-dideoxy-D-glucose + NADP+ + H2O <=> CDP-4-dehydro-6-deoxy-D-glucose + NADPH + H+ (R03392, EC 1.17.1.1). Catalysed by CDP-4-dehydro-6-deoxyglucose reductase, E1: dnl_14500.
(4) CDP-4-dehydro-3,6-dideoxy-D-glucose => CDP-abequose. Reaction R08711. No gene is listed for this step.

UDP-ManNAc3NAcA biosynthesis, UDP-GlcNAc => UDP-ManNAc3NAcA (module M01035, partly present):
(1) UDP-N-acetyl-alpha-D-glucosamine => UDP-N-acetyl-2-amino-2-deoxy-D-glucuronate. Reaction R00421 (wecC), as in step 1 of module M01036.
(2) UDP-N-acetyl-2-amino-2-deoxy-D-glucuronate => UDP-2-acetamido-2-deoxy-alpha-D-ribo-hex-3-uluronate. Reaction R10140. No gene is listed for this step.
(3) UDP-2-acetamido-2-deoxy-alpha-D-ribo-hex-3-uluronate => UDP-2-acetamido-3-amino-2,3-dideoxy-alpha-D-glucuronate. UDP-2-acetamido-2-deoxy-alpha-D-ribo-hex-3-uluronate + L-Glutamate <=> UDP-2-acetamido-3-amino-2,3-dideoxy-alpha-D-glucuronate + 2-Oxoglutarate (R10141, EC 2.6.1.98). Catalysed by UDP-2-acetamido-2-deoxy-ribo-hexuluronate aminotransferase: dnl_42410.
(4) UDP-2-acetamido-3-amino-2,3-dideoxy-alpha-D-glucuronate => UDP-2,3-diacetamido-2,3-dideoxy-alpha-D-glucuronate. Acetyl-CoA + UDP-2-acetamido-3-amino-2,3-dideoxy-alpha-D-glucuronate <=> CoA + UDP-2,3-diacetamido-2,3-dideoxy-alpha-D-glucuronate (R10100, EC 2.3.1.201). Catalysed by UDP-2-acetamido-3-amino-2,3-dideoxy-glucuronate N-acetyltransferase: dnl_42420.
(5) UDP-2,3-diacetamido-2,3-dideoxy-alpha-D-glucuronate => UDP-2,3-diacetamido-2,3-dideoxy-alpha-D-mannuronate. Reaction R09600. No gene is listed for this step.

Further reactions:
* UDP-glucose => UDP-glucuronate. UDP-glucose + H2O + 2 NAD+ <=> UDP-glucuronate + 2 NADH + 2 H+ (R00286, EC 1.1.1.22). Catalysed by UDPglucose 6-dehydrogenase: ugd (dnl_13740).
* GDP-4-dehydro-6-deoxy-D-mannose => GDP-L-fucose. GDP-L-fucose + NADP+ <=> GDP-4-dehydro-6-deoxy-D-mannose + NADPH + H+ (R05692, EC 1.1.1.271). Catalysed by GDP-L-fucose synthase: fcl (dnl_19830).
* UDP-N-acetyl-alpha-D-glucosamine <=> UDP-N-acetyl-D-mannosamine (R00420, EC 5.1.3.14). Catalysed by UDP-N-acetylglucosamine 2-epimerase (non-hydrolysing): wecB2 (dnl_56730), wecB1 (dnl_14570).
* D-Glucose 1-phosphate <=> UDP-glucose. UTP + D-Glucose 1-phosphate <=> Diphosphate + UDP-glucose (R00289, EC 2.7.7.9). Catalysed by UTP--glucose-1-phosphate uridylyltransferase: dnl_60520.
* N-Acetyl-alpha-D-glucosamine 1-phosphate => UDP-N-acetyl-alpha-D-glucosamine. UTP + N-Acetyl-alpha-D-glucosamine 1-phosphate <=> Diphosphate + UDP-N-acetyl-alpha-D-glucosamine (R00416, EC 2.7.7.23). Catalysed by bifunctional UDP-N-acetylglucosamine pyrophosphorylase / glucosamine-1-phosphate N-acetyltransferase: dnl_27200, dnl_50050.

Other genes on the map:
* galE (dnl_14950): UDP-glucose 4-epimerase [K01784; EC 5.1.3.2]
* dnl_40930: NAD-dependent epimerase/dehydratase [K01784; EC 5.1.3.2]
* dnl_60200: NADH dehydrogenase domain-containing protein [K08679; EC 5.1.3.6]

Modules complete in this genome:
* CMP-KDO biosynthesis, ribulose-5P => CMP-KDO (M00063)
* dTDP-L-Rha biosynthesis, Glc-1P => dTDP-L-Rha (M00793)
* GDP-L-Fuc biosynthesis, GDP-Man => GDP-L-Fuc (M01016)
* UDP-GalNAcA biosynthesis, UDP-GlcNAc => UDP-GalNAcA (M01036)
* GDP-D-Rha4N biosynthesis, Fru-6P => GDP-D-Rha4N (M01006)
